Organism: Lactuca sativa
Source: MapMan bin assignment (PLAZA 5.0)

Pathway (5):
Lsat_1_v5_gn_0_4161, Lsat_1_v5_gn_5_115740, Lsat_1_v5_gn_1_41000, Lsat_1_v5_gn_4_90580, Lsat_1_v5_gn_6_116240

Pathway (17):
Lsat_1_v5_gn_1_18180, Lsat_1_v5_gn_9_29000, Lsat_1_v5_gn_8_141080, Lsat_1_v5_gn_7_20760, Lsat_1_v5_gn_1_110081, Lsat_1_v5_gn_6_110780, Lsat_1_v5_gn_5_179340, Lsat_1_v5_gn_2_122780, Lsat_1_v5_gn_1_86401, Lsat_1_v5_gn_1_55180, Lsat_1_v5_gn_4_171201, Lsat_1_v5_gn_1_72781, Lsat_1_v5_gn_6_31641, Lsat_1_v5_gn_5_24060, Lsat_1_v5_gn_2_88760, Lsat_1_v5_gn_8_81981, Lsat_1_v5_gn_3_20180

Pathway (24):
Lsat_1_v5_gn_0_5341, Lsat_1_v5_gn_0_5781, Lsat_1_v5_gn_1_12460, Lsat_1_v5_gn_1_16041, Lsat_1_v5_gn_2_39600, Lsat_1_v5_gn_2_82060, Lsat_1_v5_gn_2_97760, Lsat_1_v5_gn_3_36081, Lsat_1_v5_gn_3_6320, Lsat_1_v5_gn_4_158960, Lsat_1_v5_gn_4_171861, Lsat_1_v5_gn_4_27080, Lsat_1_v5_gn_4_35780, Lsat_1_v5_gn_5_110800, Lsat_1_v5_gn_5_110840, Lsat_1_v5_gn_5_147500, Lsat_1_v5_gn_5_153940, Lsat_1_v5_gn_5_45140, Lsat_1_v5_gn_7_19480, Lsat_1_v5_gn_8_75660, Lsat_1_v5_gn_9_11741, Lsat_1_v5_gn_9_3501, Lsat_1_v5_gn_9_66761, Lsat_1_v5_gn_9_82520

MapMan bin: Protein homeostasis > ubiquitin-proteasome system > N-degron pathways
Identifier: 19.2.1
Parent bin: Protein homeostasis > ubiquitin-proteasome system
Child terms with annotated genes: Protein homeostasis > ubiquitin-proteasome system > N-degron pathways > Ac/N-degron pathway (5); Protein homeostasis > ubiquitin-proteasome system > N-degron pathways > Arg/N-degron pathway (17); Protein homeostasis > ubiquitin-proteasome system > N-degron pathways > Pro/N-degron pathway (24)
